Pexpansum (Penicillium-GEMs): genome-scale metabolic model of Penicillium expansum

The model has 2601 reactions, 3072 metabolites and 1889 genes. Metabolites by compartment: CCO-CYTOSOL 2572, CCO-MIT-LUM 200, CCO-PERI-BAC 149, CCO-EXTRACELLULAR 83, CCO-RGH-ER-LUM 17, CCO-IN 17, CCO-OUT 11, CCO-MIT-IMEM 7, CCO-PM-BAC-NEG 6, CCO-PEROX-MEM 6, CCO-OUT-CCO-IN 2, CCO-CHLOR-STR 1, CCO-GOLGI-LUM 1.
The model file names no subsystems; reactions are grouped by the subsystem or pathway that their identifiers have in BiGG, VMH, KEGG or MetaCyc, so a group may be only a fragment of its pathway.

Subsystems (reactions, genes):
- Reactions with no subsystem: 2413, 1760
- Transport: 175, 139
- Exchange and demand reactions: 13, 0

Biomass reaction biomass formation: 0.04 part of biomass + 0.25 part of biomass + 0.0001 part of biomass + 0.01 part of biomass + 0.035 part of biomass + 0.45 part of biomass + 0.08 part of biomass + 104 H2O => biomass